DTTP biosynthesis in Algibacter luteus

Class: Pyrimidine metabolism. Proteins placed by automatic annotation (unreviewed entries).

Member: thymidylate synthase (EC 2.1.1.45). Genes: thyA (SAMN05216261_2179, A0A1M6F3P6)
  dUMP + (6R)-5,10-methylene-5,6,7,8-tetrahydrofolate = 7,8-dihydrofolate + dTMP [RHEA:12104]
